Organism: Paracoccus tibetensis. Proteins placed by automatic annotation (unreviewed entries).

Member: fructose-bisphosphate aldolase (EC 4.1.2.13). Genes: SAMN05660710_02962 (A0A1G5J5D5)
  beta-D-fructose 1,6-bisphosphate = D-glyceraldehyde 3-phosphate + dihydroxyacetone phosphate [RHEA:14729]

Pathway: Calvin cycle (carbohydrate biosynthesis) in Paracoccus tibetensis.
